ADIPOR1
Organism: Bos taurus

Ligands in cell-cell communication lists:
1. ADID: listed by ConnectomeDB2025; inferred from the human pair; PMID 12802337
2. C1QTNF3: listed by ConnectomeDB2025; inferred from the human pair; PMID 21836066
3. C1QTNF5: listed by ConnectomeDB2025; inferred from the human pair; PMID 21836066
4. C1QTNF9 (Complement C1q and tumor necrosis factor-related protein 9): listed by ConnectomeDB2025; inferred from the human pair; PMID 21836066